PpGpp biosynthesis in Alkalibacterium subtropicum

Class: Purine metabolism. Proteins placed by automatic annotation (unreviewed entries).

Sub-pathway: ppGpp from GTP
Step 1 of 2: GTP diphosphokinase (EC 2.7.6.5). Genes: SAMN04488102_101385 (A0A1I1EW81)
  GTP + ATP = guanosine 3'-diphosphate 5'-triphosphate + AMP [RHEA:22088]

Not placed at a step:
Other members. Genes: SAMN04488102_10168 (A0A1I1EGL2)
